# Vesicle trafficking > post-Golgi trafficking > vesicle tethering > HOPS/CORVET tethering complexes > component VPS18

Organism: Gossypium hirsutum
Source: MapMan bin assignment (PLAZA 5.0)

Genes assigned to this bin (2):
- Gohir.A01G015400
- Gohir.D01G015400

Identifier: 22.3.4.9.3
Parent bin: Vesicle trafficking > post-Golgi trafficking > vesicle tethering > HOPS/CORVET tethering complexes
